Pathway: Carbon fixation pathways in prokaryotes - Weissella paramesenteroides
KEGG pathway wpa00720
Organism: Weissella paramesenteroides (Prokaryotes > Bacteria > Bacilli > Weissella)
Projected from a reference pathway through KEGG orthologs, so not all of it need apply to this organism.
Class: Metabolism > Energy metabolism

[Phosphate acetyltransferase-acetate kinase pathway, acetyl-CoA => acetate (module M00579, complete in this genome)]
(1) Acetyl-CoA <=> Acetyl phosphate. Acetyl-CoA + Orthophosphate <=> CoA + Acetyl phosphate (R00230, EC 2.3.1.8). Catalysed by phosphate acetyltransferase: pta (CO680_05865).
(2) Acetyl phosphate <=> Acetate. ATP + Acetate <=> ADP + Acetyl phosphate (R00315, EC 2.7.2.1). Catalysed by acetate kinase: CO680_01915.

[Further reactions]
* Acetyl-CoA => Malonyl-CoA. ATP + Acetyl-CoA + HCO3- <=> ADP + Orthophosphate + Malonyl-CoA (R00742, EC 6.4.1.2). Catalysed by acetyl-CoA carboxylase, biotin carboxylase subunit: accC (CO680_05285); acetyl-CoA carboxylase carboxyl transferase subunit alpha: CO680_05275; acetyl-CoA carboxylase carboxyl transferase subunit beta: accD (CO680_05280); acetyl-CoA carboxylase biotin carboxyl carrier protein: accB (CO680_05295).
* Pyruvate => Phosphoenolpyruvate. ATP + Pyruvate + H2O <=> AMP + Phosphoenolpyruvate + Orthophosphate (R00199, EC 2.7.9.2). Catalysed by pyruvate, water dikinase: CO680_00615.
* Pyruvate => Oxaloacetate. ATP + Pyruvate + HCO3- <=> ADP + Orthophosphate + Oxaloacetate (R00344, EC 6.4.1.1). Catalysed by pyruvate carboxylase: CO680_04240.
* Formate + Tetrahydrofolate => 10-Formyltetrahydrofolate. Tetrahydrofolate + Formate + ATP <=> ADP + Orthophosphate + 10-Formyltetrahydrofolate (R00943, EC 6.3.4.3). Catalysed by formate--tetrahydrofolate ligase: CO680_01750.
* 10-Formyltetrahydrofolate => 5,10-Methenyltetrahydrofolate. 5,10-Methenyltetrahydrofolate + H2O <=> 10-Formyltetrahydrofolate + H+ (R01655, EC 3.5.4.9). Catalysed by methylenetetrahydrofolate dehydrogenase (NADP+) / methenyltetrahydrofolate cyclohydrolase: CO680_01405.
* 5,10-Methenyltetrahydrofolate => 5,10-Methylenetetrahydrofolate. 5,10-Methylenetetrahydrofolate + NADP+ <=> 5,10-Methenyltetrahydrofolate + NADPH (R01220, EC 1.5.1.5). Catalysed by methylenetetrahydrofolate dehydrogenase (NADP+) / methenyltetrahydrofolate cyclohydrolase: CO680_01405.

[Modules complete in this genome]
* Phosphate acetyltransferase-acetate kinase pathway, acetyl-CoA => acetate (M00579)
